Selenocompound metabolism - Yersinia aldovae
KEGG pathway yal00450
Organism: Yersinia aldovae (Prokaryotes > Bacteria > Enterobacteria > Yersinia)
Projected from a reference pathway through KEGG orthologs, so not all of it need apply to this organism.
Class: Metabolism > Metabolism of other amino acids

Reactions
- L-Selenocysteine => L-Alanine + Hydrogen selenide. L-Selenocysteine + Reduced acceptor <=> Hydrogen selenide + L-Alanine + Acceptor (R03599, EC 4.4.1.16). Catalysed by cysteine desulfurase / selenocysteine lyase: sufS (AT01_283).
- Hydrogen selenide => Selenophosphoric acid. ATP + Hydrogen selenide + H2O <=> AMP + Selenophosphoric acid + Orthophosphate (R03595, EC 2.7.9.3). Catalysed by selenide, water dikinase: selD (AT01_538).
- L-Seryl-tRNA(Sec) + Selenophosphoric acid => L-Selenocysteinyl-tRNA(Sec). L-Seryl-tRNA(Sec) + Selenophosphoric acid <=> L-Selenocysteinyl-tRNA(Sec) + Orthophosphate (R08219, EC 2.9.1.1). Catalysed by L-seryl-tRNA(Ser) seleniumtransferase: AT01_2061, selA (AT01_2559).
- Selenate => Adenylyl selenate. ATP + Selenate <=> Diphosphate + Adenylyl selenate (R04929, EC 2.7.7.4). Catalysed by sulfate adenylyltransferase subunit 1: cysN (AT01_3288); sulfate adenylyltransferase subunit 2: cysD (AT01_3287).
- Se-Methyl-L-selenocysteine => Methaneselenol. Se-Methyl-L-selenocysteine + H2O <=> Pyruvate + Ammonia + Methaneselenol (R09366, EC 4.4.1.1). Catalysed by cystathionine gamma-lyase: AT01_1035, metC (AT01_3688).
- L-Selenocysteine => L-Selenocystathionine. O-Phosphorylhomoserine + L-Selenocysteine <=> L-Selenocystathionine + Orthophosphate (R04944, EC 2.5.1.48). Catalysed by cystathionine gamma-synthase: metB (AT01_2371).
- L-Selenocystathionine => Selenohomocysteine. L-Selenocystathionine + H2O <=> Selenohomocysteine + Ammonia + Pyruvate (R04941, EC 4.4.1.13). Catalysed by cysteine-S-conjugate beta-lyase: metC (AT01_1935); cysteine-S-conjugate beta-lyase: AT01_444.
- Selenohomocysteine => L-Selenomethionine. Selenohomocysteine + 5-Methyltetrahydropteroyltri-L-glutamate <=> L-Selenomethionine + Tetrahydropteroyltri-L-glutamate (R09365, EC 2.1.1.13, 2.1.1.14). Catalysed by 5-methyltetrahydrofolate--homocysteine methyltransferase: metH (AT01_2149); 5-methyltetrahydropteroyltriglutamate--homocysteine methyltransferase: metE (AT01_2221).
- L-Selenomethionine => Methaneselenol. L-Selenomethionine + H2O <=> Methaneselenol + Ammonia + 2-Oxobutanoate (R04770, EC 4.4.1.1). Catalysed by cystathionine gamma-lyase: AT01_1035, metC.
- L-Selenomethionine => Selenomethionyl-tRNA(Met). ATP + L-Selenomethionine + tRNA(Met) <=> AMP + Diphosphate + Selenomethionyl-tRNA(Met) (R04773, EC 6.1.1.10). Catalysed by methionyl-tRNA synthetase: metG (AT01_3964).
- L-Selenocysteine => L-Selenocystathionine. O-Succinyl-L-homoserine + L-Selenocysteine <=> L-Selenocystathionine + Succinate (R04946, EC 2.5.1.48). Catalysed by cystathionine gamma-synthase: metB.
- Selenite => Hydrogen selenide. Hydrogen selenide + 3 NADP+ + 3 H2O <=> Selenite + 3 NADPH + 5 H+ (R03596, EC 1.8.1.9). Catalysed by thioredoxin reductase (NADPH): trxB (AT01_987).
- Methylselenic acid => Methaneselenol. 2 NADPH + 2 H+ + Methylselenic acid <=> 2 NADP+ + 2 H2O + Methaneselenol (R09372, EC 1.8.1.9). Catalysed by thioredoxin reductase (NADPH): trxB.

Compounds on the reference map, across all species
Protein; L-Alanine; Hydrogen selenide; Dimethyl selenide; Selenophosphoric acid; L-Selenomethionine; Selenomethionyl-tRNA(Met); Selenite; Adenylyl selenate; L-Selenocysteine; Se-Methyl-L-selenocysteine; Se-Methylselenomethionine; gamma-Glutamyl-Se-methylselenocysteine; Selenate; Selenohomocysteine; L-Selenocystathionine; Methaneselenol; L-Seryl-tRNA(Sec); L-Selenocysteinyl-tRNA(Sec); O-Phosphoseryl-tRNA(Sec); Selenodiglutathione; Glutathioselenol; Trimethylselenonium; 1-Methylseleno-N-acetyl-D-galactosamine; Methylselenic acid; Methylselenopyruvate; Methylselenocysteine Se-oxide
